MapMan bin: Cellular respiration > oxidative phosphorylation > cytochrome c > CCM cytochrome c maturation system (system I) > CcmABC complex > integral membrane component CcmB
Species: Manihot esculenta
Database: MapMan bin assignment (MapMan store resource 540)
Identifier: 2.4.4.2.1.2
Parent bin: Cellular respiration > oxidative phosphorylation > cytochrome c > CCM cytochrome c maturation system (system I) > CcmABC complex

Genes assigned to this bin (1):
- yp_009709928.1
